Organism: Vanilla planifolia. Proteins placed by automatic annotation (unreviewed entries).

Sub-pathway: glutaryl-CoA from L-lysine
Step 6 of 6: dihydrolipoyllysine-residue succinyltransferase (EC 2.3.1.61). Genes: HPP92_003186 (A0A835S1A4)
  N(6)-[(R)-dihydrolipoyl]-L-lysyl-[protein] + succinyl-CoA = N(6)-[(R)-S(8)-succinyldihydrolipoyl]-L-lysyl-[protein] + CoA [RHEA:15213]

Not placed at a step:
Other members. Genes: HPP92_009326 (A0A835RFZ8), HPP92_000332 (A0A835VGI6)

Pathway: L-lysine degradation via saccharopine pathway (amino-acid degradation) in Vanilla planifolia.
